Organism: Pan troglodytes

Receptors in cell-cell communication lists:
- IL21R: listed by ConnectomeDB2025; inferred from the human pair; PMID 11418623
- IL2RG: listed by ConnectomeDB2025; inferred from the human pair; PMID 11418623

Ligand: IL21